EMBL GEMs Microbulbifer donghaiensis CGMCC 1 7063: Fatty acid activation
Organism: Microbulbifer donghaiensis CGMCC 1 7063
3 reactions and 4 genes.
The model file names no subsystems; reactions are grouped by the subsystem or pathway that their identifiers have in BiGG, VMH, KEGG or MetaCyc, so a group may be only a fragment of its pathway.

- ATP + CoA + Hexadecanoate (n-C16:0) -> AMP + Palmitoyl-CoA (n-C16:0CoA) + Diphosphate in the cytosol. Fatty acid  CoA ligase  hexadecanoate (EC 6.2.1.3), encoded by WP_073271782.1 or WP_073272574.1 or WP_073276949.1 or WP_084535646.1.
- ATP + CoA + Hexadecenoate (n-C16:1) -> AMP + Hexadecenoyl-CoA (n-C16:1CoA) + Diphosphate in the cytosol. Fatty acid  CoA ligase  hexadecenoate, encoded by WP_073272574.1 or WP_073276949.1.
- ATP + CoA + Octadecenoate (n-C18:1) -> AMP + Octadecenoyl-CoA (n-C18:1CoA) + Diphosphate in the cytosol. Fatty acid  CoA ligase  octadecenoate, encoded by WP_073272574.1 or WP_073276949.1.

Genes: WP_073271782.1, WP_073272574.1, WP_073276949.1, WP_084535646.1